External stimuli response > toxic compounds > arsenic > vacuolar sequestration > glutathione S-conjugate transporter
Schrenkiella parvula, MapMan bin assignment (PLAZA 5.0)

Identifier: 26.7.2.4.1
Parent bin: External stimuli response > toxic compounds > arsenic > vacuolar sequestration

Genes assigned to this bin (3):
- Sp4g16940
- Sp1g26230
- Sp1g26240
